beta-Lactam resistance - Sporosarcina psychrophila
KEGG pathway spsy01501
Organism: Sporosarcina psychrophila (Prokaryotes > Bacteria > Bacilli > Sporosarcina)
Genes are placed on KEGG's reference pathway by orthology. The organism may not use every step.
Class: Human Diseases > Drug resistance: antimicrobial

Interactions and regulation (reference wiring, genes placed by orthology)
* beta-Lactam antibiotics inhibits AZE41_13350 [mrcA], AZE41_15000 [pbp2A], AZE41_16510 [acrB] and AZE41_20060 [abcA].
* beta-Lactam antibiotics indirectly activates AZE41_14245 [oppA] group (AZE41_14245 [oppA], AZE41_16935 [oppA], AZE41_14240 [oppB], AZE41_16930 [oppB], AZE41_14235 [oppC], AZE41_16925 [oppC], AZE41_14230 [oppD], AZE41_16920 [oppD], AZE41_14225 [oppF], AZE41_16915 [oppF]).
* AZE41_14245 [oppA] group indirectly activates AZE41_06990 [nagZ].

Genes
* AZE41_06990: hypothetical protein [K01207; EC 3.2.1.52]
* AZE41_13350: hypothetical protein [K05366; EC 2.4.99.28, 3.4.16.4]
* AZE41_14225: peptide ABC transporter ATP-binding protein [K10823]
* AZE41_16915: peptide ABC transporter ATP-binding protein [K10823]
* AZE41_15000: penicillin-binding protein [K12555; EC 2.4.99.28, 3.4.16.4]
* AZE41_14245: peptide ABC transporter substrate-binding protein [K15580]
* AZE41_16935: peptide ABC transporter substrate-binding protein [K15580]
* AZE41_14240: peptide ABC transporter permease [K15581]
* AZE41_16930: peptide ABC transporter permease [K15581]
* AZE41_14235: peptide ABC transporter permease [K15582]
* AZE41_16925: peptide ABC transporter permease [K15582]
* AZE41_14230: peptide ABC transporter ATP-binding protein [K15583]
* AZE41_16920: peptide ABC transporter ATP-binding protein [K15583]
* AZE41_20060: multidrug ABC transporter permease [K18104; EC 7.6.2.2]
* AZE41_16510: cation transporter [K18138]
